UMP biosynthesis via salvage pathway in Lentzea xinjiangensis

Class: Pyrimidine metabolism. Proteins placed by automatic annotation (unreviewed entries).

Other members. Genes: SAMN05216188_101975 (A0A1H9BYJ1)
